AGORA2 Eubacterium desmolans ATCC 43058: Phenylalanine metabolism
Organism: Eubacterium desmolans ATCC 43058
10 reactions and 12 genes.

reaction | equation | compartment | EC | gene rule | PMID
AROH: L-Arogenate hydro-lyase | L-Arogenate + proton => Carbon dioxide + Water + L-phenylalanine | cytosol | 4.2.1.51 | g.241166.CDS.836 | -
PHETA1: Phenylalanine Transaminase | 2-Oxoglutarate + L-phenylalanine <=> L-glutamate + keto-phenylpyruvate | cytosol | 2.6.1.1, 2.6.1.42, 2.6.1.5, 2.6.1.57, 2.6.1.58, 2.6.1.9 | g.241166.CDS.305 or ((g.241166.CDS.731 or g.241166.CDS.2253) and unknown gene) | -
DDPA: 3-deoxy-D-arabino-heptulosonate 7-phosphate synthetase | D-Erythrose 4-phosphate + Water + Phosphoenolpyruvate => 2-Dehydro-3-deoxy-D-arabino-heptonate 7-phosphate + hydrogenphosphate | cytosol | 4.1.2.15 | (g.241166.CDS.420 or g.241166.CDS.259) and unknown genes | -
DHQS: 3-dehydroquinate synthase | 2-Dehydro-3-deoxy-D-arabino-heptonate 7-phosphate => 3-Dehydroquinate + hydrogenphosphate | cytosol | 4.2.3.4 | g.241166.CDS.850 | -
DHQTi: 3-dehydroquinate dehydratase, irreversible | 3-Dehydroquinate => 3-Dehydroshikimate + Water | cytosol | 4.2.1.10 | g.241166.CDS.1795 | -
LARGNAT: L-arogenate:2-oxoglutarate aminotransferase | L-Arogenate + Oxaloacetate <=> L-aspartate + Prephenate | cytosol | 2.6.1.57 | g.241166.CDS.305 | -
PPNDH: prephenate dehydratase | proton + Prephenate => Carbon dioxide + Water + keto-phenylpyruvate | cytosol | 4.2.1.51 | g.241166.CDS.189 or g.241166.CDS.836 | -
SHKK: shikimate kinase | ATP + Shikimate => ADP + proton + Shikimate 5-phosphate | cytosol | 2.7.1.71 | g.241166.CDS.487 | -
PSCVT: 3-phosphoshikimate 1-carboxyvinyltransferase | Phosphoenolpyruvate + Shikimate 5-phosphate <=> 5-O-(1-Carboxyvinyl)-3-phosphoshikimate + hydrogenphosphate | cytosol | 2.5.1.19 | g.241166.CDS.877 | -
CHORS: chorismate synthase | 5-O-(1-Carboxyvinyl)-3-phosphoshikimate => chorismate + hydrogenphosphate | cytosol | 4.2.3.5 | g.241166.CDS.781 | -

Genes: g.241166.CDS.836, g.241166.CDS.781, g.241166.CDS.420, g.241166.CDS.259, g.241166.CDS.850, g.241166.CDS.1795, g.241166.CDS.305, g.241166.CDS.731, g.241166.CDS.2253, g.241166.CDS.189, g.241166.CDS.877, g.241166.CDS.487